Organism: Enterococcus rivorum. Proteins placed by automatic annotation (unreviewed entries).

Sub-pathway: D-ribose 5-phosphate from D-ribulose 5-phosphate (non-oxidative stage)
Step 1 of 1: ribose-5-phosphate isomerase (EC 5.3.1.6). Genes: rpiA (BCR26_01000, A0A1E5L1Q9)
  aldehydo-D-ribose 5-phosphate = D-ribulose 5-phosphate [RHEA:14657]

Sub-pathway: D-ribulose 5-phosphate from D-glucose 6-phosphate (oxidative stage)
Step 1 of 3: glucose-6-phosphate dehydrogenase (NADP(+)) (EC 1.1.1.49); glucose-6-phosphate dehydrogenase [NAD(P)(+)] (EC 1.1.1.363). Genes: zwf (BCR26_03595, A0A1E5KVL6)
  D-glucose 6-phosphate + NADP(+) = 6-phospho-D-glucono-1,5-lactone + NADPH + H(+) [RHEA:15841]
Step 3 of 3: phosphogluconate dehydrogenase (NADP(+)-dependent, decarboxylating) (EC 1.1.1.44). Genes: BCR26_10120 (A0A1E5L047)
  6-phospho-D-gluconate + NADP(+) = D-ribulose 5-phosphate + CO2 + NADPH [RHEA:10116]

Pathway: pentose phosphate pathway (carbohydrate degradation) in Enterococcus rivorum.
